D-Amino acid metabolism - Borrelia anserina
KEGG pathway bane00470
Organism: Borrelia anserina (Prokaryotes > Bacteria > Spirochaetota > Borrelia)
The steps and any description are KEGG's general ones. This genome's genes are matched to them by orthology.
Class: Metabolism > Metabolism of other amino acids

## Reactions
  L-Alanine <=> D-Alanine (R00401, EC 5.1.1.1). Catalysed by alanine racemase: N187_00755.
  D-Alanine => D-Alanyl-D-alanine. ATP + 2 D-Alanine <=> ADP + Orthophosphate + D-Alanyl-D-alanine (R01150, EC 6.3.2.4). Catalysed by D-alanine-D-alanine ligase: N187_00945.
  D-Glutamate => UDP-N-acetylmuramoyl-L-alanyl-D-glutamate. ATP + UDP-N-acetylmuramoyl-L-alanine + D-Glutamate <=> ADP + Orthophosphate + UDP-N-acetylmuramoyl-L-alanyl-D-glutamate (R02783, EC 6.3.2.9). Catalysed by UDP-N-acetylmuramoylalanine--D-glutamate ligase: N187_02870.
  L-Glutamate <=> D-Glutamate (R00260, EC 5.1.1.3). Catalysed by glutamate racemase: N187_00480.
